NAD(+) biosynthesis in Arabidopsis thaliana

Class: Cofactor biosynthesis. Proteins placed by automatic annotation (unreviewed entries).

Sub-pathway: nicotinate D-ribonucleotide from nicotinate
Step 1 of 1: nicotinate phosphoribosyltransferase (EC 6.3.4.21). Genes: NAPRT2 (At2g23420, A0A1P8AXW4)
  5-phospho-alpha-D-ribose 1-diphosphate + nicotinate + ATP + H2O = nicotinate beta-D-ribonucleotide + ADP + phosphate + diphosphate [RHEA:36163]

Sub-pathway: nicotinate D-ribonucleotide from quinolinate
Step 1 of 1: nicotinate-nucleotide diphosphorylase (carboxylating) (EC 2.4.2.19). Genes: QPT (At2g01350, A8MRX1)
  nicotinate beta-D-ribonucleotide + CO2 + diphosphate = quinolinate + 5-phospho-alpha-D-ribose 1-diphosphate + 2 H(+) [RHEA:12733]

Not placed at a step:
Other members. Genes: At2g01350 (Q56WI8)
